EMBL GEMs Intrasporangium oryzae NRRL B 24470: Aromatic Compounds Degradation, B Ketoadipate pathway
Organism: Intrasporangium oryzae NRRL B 24470
8 reactions and 10 genes.
The model file names no subsystems; reactions are grouped by the subsystem or pathway that their identifiers have in BiGG, VMH, KEGG or MetaCyc, so a group may be only a fragment of its pathway.

reaction | equation | compartment | EC | gene rule | PMID
Dehydroshikimate dehydratase | 3-Dehydroshikimate => H2O + 3,4-Dihydroxybenzoate | cytosol | 4.2.1.118 | WP_034802349.1 | -
Protocatechuate 3 4 dioxygenase | O2 + 3,4-Dihydroxybenzoate => 2 H+ + Cis,cis-Butadiene-1,2,4-tricarboxylate | cytosol | 1.13.11.3 | WP_034802352.1 and WP_084327962.1 | -
MUCCY kt | H+ + Cis,cis-Butadiene-1,2,4-tricarboxylate => 4-Carboxymuconolactone | cytosol | 5.5.1.2 | WP_034802355.1 | -
4CMLCL kt | H+ + 4-Carboxymuconolactone => CO2 + 5-Oxo-4,5-dihydrofuran-2-acetate | cytosol | 4.1.1.44 | WP_034802357.1 | -
3-oxoadipate enol-lactone hydrolase | H2O + 5-Oxo-4,5-dihydrofuran-2-acetate => H+ + 3-Oxoadipate | cytosol | 3.1.1.24 | WP_034805872.1 | -
3-oxoadipate CoA-transferase | Succinyl-CoA + 3-Oxoadipate => 3-Oxoadipyl-CoA + Succinate | cytosol | 2.8.3.6 | WP_051510214.1 and WP_084327970.1 | -
VanillinNAD oxidoreductase | H2O + Nicotinamide adenine dinucleotide + Vanillin => 2 H+ + Nicotinamide adenine dinucleotide - reduced + Vanillate | cytosol | 1.2.1.67 | - | -
Vanillateoxygen oxidoreductase  demethylating | H+ + Nicotinamide adenine dinucleotide - reduced + O2 + Vanillate => Formaldehyde + H2O + Nicotinamide adenine dinucleotide + 3,4-Dihydroxybenzoate | cytosol | 1.14.13.82 | WP_034803186.1 and WP_051509907.1 | -

Genes: WP_051510214.1, WP_084327970.1, WP_034802357.1, WP_034802349.1, WP_034802355.1, WP_034805872.1, WP_034802352.1, WP_084327962.1, WP_034803186.1, WP_051509907.1